Target: Mettl9
Organism: Rattus norvegicus (translated from human by orthology)
Identifier: D3ZZ04

Regulation collected from pathway and interaction resources:
- Foxp3 regulates transcription of Mettl9 [HTRIdb; PMID 20554955]